MapMan bin: Phytohormone action > ethylene > biosynthesis > 1-aminocyclopropane-1-carboxylate (ACC) synthase
Species: Digitaria exilis
Database: MapMan bin assignment (PLAZA 5.0)
Identifier: 11.5.1.1
Parent bin: Phytohormone action > ethylene > biosynthesis

Genes assigned to this bin (7):
- Dexi7B01G0017010
- Dexi3B01G0014080
- Dexi5A01G0003350
- Dexi9A01G0010410
- Dexi3A01G0013830
- Dexi5B01G0003390
- Dexi9B01G0009960
